EMBL GEMs Prauserella marina DSM 45268: Pyrimidine metabolism
Organism: Prauserella marina DSM 45268
3 reactions and 2 genes.
The model file names no subsystems; reactions are grouped by the subsystem or pathway that their identifiers have in BiGG, VMH, KEGG or MetaCyc, so a group may be only a fragment of its pathway.

1. DCTP deaminase, EC 3.5.4.13
   CTP + H+ + H2O => Ammonium + UTP  (cytosol)
   Genes: WP_091806033.1

2. ITP:cytidine 5'-phosphotransferase, EC 2.7.1.48
   Cytidine + ITP => CMP + H+ + IDP  (cytosol)
   Genes: WP_091805938.1

3. Uridine kinase (ITP:Uridine), EC 2.7.1.48
   ITP + Uridine => H+ + IDP + UMP  (cytosol)
   Genes: WP_091805938.1

Genes: WP_091806033.1, WP_091805938.1